Assembly of pre-replication complex

Organism: Nicotiana attenuata
Source: Plant Reactome R-NAT-9640882

Inferred computationally, by protein orthology, from the curated rice pathway; names of forms and residue numbers follow that pathway's proteins.

Parent pathway: G1/S transition

Steps:

Step 1. Binding of ORC at replication origin
Reaction: ATP + ORC1-6 + origin of replication => Origin of replication:ORC1-6
Location: nucleoplasm
Where:
  ORC1-6 = complex of LOC109221088, Homologues of ORC2, Ghost homologue of ORC3, Homologues of ORC4, ORC5, OSI_0
  Homologues of ORC2 = any of ORC2_1, LOC109212601
  Homologues of ORC4 = any of A4A49_62932, ORC4_0
  Origin of replication:ORC1-6 = complex of ORC1-6, origin of replication

Members (7): A4A49_62932, LOC109212601, LOC109221088, ORC2_1, ORC4_0, ORC5, OSI_0